UMP biosynthesis via salvage pathway in Pseudoalteromonas piratica

Class: Pyrimidine metabolism. Proteins placed by automatic annotation (unreviewed entries).

Sub-pathway: UMP from uridine
Step 1 of 1: uridine/cytidine kinase (EC 2.7.1.48). Genes: udk (OM33_15305, A0A0A7EIM6)
  cytidine + ATP = CMP + ADP + H(+) [RHEA:24674]
  uridine + ATP = UMP + ADP + H(+) [RHEA:16825]

Sub-pathway: uracil from uridine (phosphorylase route)
Step 1 of 1: uridine phosphorylase (EC 2.4.2.3); pyrimidine-nucleoside phosphorylase (EC 2.4.2.2). Genes: OM33_18325 (A0A0A7EKF0)
  uridine + phosphate = alpha-D-ribose 1-phosphate + uracil [RHEA:24388]

Sub-pathway: UMP from uracil
Step 1 of 1: uracil phosphoribosyltransferase (EC 2.4.2.9). Genes: upp (OM33_20015, A0A0A7ELB0)
  UMP + diphosphate = 5-phospho-alpha-D-ribose 1-diphosphate + uracil [RHEA:13017]
